Pathway: Inositol phosphate metabolism - Caldimonas brevitalea
KEGG pathway pbh00562
Organism: Caldimonas brevitalea (Prokaryotes > Bacteria > Betaproteobacteria > Caldimonas)
Projected from a reference pathway through KEGG orthologs, so not all of it need apply to this organism.
Class: Metabolism > Carbohydrate metabolism

## Reactions
1D-myo-Inositol 3-phosphate => myo-Inositol. 1D-myo-Inositol 3-phosphate + H2O <=> myo-Inositol + Orthophosphate (R01187, EC 3.1.3.25). Catalysed by myo-inositol-1(or 4)-monophosphatase: AAW51_3275.
1-Phosphatidyl-D-myo-inositol => Inositol 1-phosphate. 1-Phosphatidyl-D-myo-inositol + H2O <=> Inositol 1-phosphate + 1,2-Diacyl-sn-glycerol (R03332, EC 3.1.4.3). Catalysed by phospholipase C: plcC (AAW51_0637).
Inositol 1-phosphate => myo-Inositol. Inositol 1-phosphate + H2O <=> myo-Inositol + Orthophosphate (R01185, EC 3.1.3.25). Catalysed by myo-inositol-1(or 4)-monophosphatase: AAW51_3275.
3-Oxopropanoate => Acetyl-CoA. 3-Oxopropanoate + CoA + NAD+ <=> Acetyl-CoA + CO2 + NADH + H+ (R00705, EC 1.2.1.18, 1.2.1.27). Catalysed by malonate-semialdehyde dehydrogenase (acetylating) / methylmalonate-semialdehyde dehydrogenase: mmsA (AAW51_5155).
3-Oxopropanoate => Acetyl-CoA. 3-Oxopropanoate + CoA + NADP+ <=> Acetyl-CoA + CO2 + NADPH + H+ (R00706, EC 1.2.1.18). Catalysed by malonate-semialdehyde dehydrogenase (acetylating) / methylmalonate-semialdehyde dehydrogenase: mmsA.
Glycerone phosphate => D-Glyceraldehyde 3-phosphate. D-Glyceraldehyde 3-phosphate <=> Glycerone phosphate (R01015, EC 5.3.1.1). Catalysed by triosephosphate isomerase (TIM): AAW51_1734.
myo-Inositol 4-phosphate => myo-Inositol. myo-Inositol 4-phosphate + H2O <=> myo-Inositol + Orthophosphate (R01186, EC 3.1.3.25). Catalysed by myo-inositol-1(or 4)-monophosphatase: AAW51_3275.
Phytic acid => D-myo-Inositol 1,2,4,5,6-pentakisphosphate. Phytic acid + H2O <=> D-myo-Inositol 1,2,4,5,6-pentakisphosphate + Orthophosphate (R03371, EC 3.1.3.8). Catalysed by 3-phytase: AAW51_2658.
